Fatty acid biosynthesis in [Anoxybacillus] calidus

Class: Lipid metabolism. Proteins placed by automatic annotation (unreviewed entries).

Member: beta-ketoacyl-[acyl-carrier-protein] synthase III (EC 2.3.1.180); branched-chain beta-ketoacyl-[acyl-carrier-protein] synthase (EC 2.3.1.300). Genes: fabH (HNQ85_002399, A0A7W0BXK0)
  malonyl-[ACP] + acetyl-CoA + H(+) = 3-oxobutanoyl-[ACP] + CO2 + CoA [RHEA:12080]
  2-methylpropanoyl-CoA + malonyl-[ACP] + H(+) = 4-methyl-3-oxopentanoyl-[ACP] + CO2 + CoA [RHEA:42268]
  3-methylbutanoyl-CoA + malonyl-[ACP] + H(+) = 5-methyl-3-oxohexanoyl-[ACP] + CO2 + CoA [RHEA:42272]
  (2S)-2-methylbutanoyl-CoA + malonyl-[ACP] + H(+) = (4S)-4-methyl-3-oxohexanoyl-[ACP] + CO2 + CoA [RHEA:42276]
Member: 3-oxoacyl-[acyl-carrier-protein] reductase (EC 1.1.1.100). Genes: HNQ85_001042 (A0A7V9YYG4), HNQ85_002708 (A0A7V9Z1J5)
  a (3R)-hydroxyacyl-[ACP] + NADP(+) = a 3-oxoacyl-[ACP] + NADPH + H(+) [RHEA:17397]
Member: beta-ketoacyl-[acyl-carrier-protein] synthase I (EC 2.3.1.41); beta-ketoacyl-[acyl-carrier-protein] synthase II (EC 2.3.1.179). Genes: HNQ85_002400 (A0A7W0BW11)
  a fatty acyl-[ACP] + malonyl-[ACP] + H(+) = a 3-oxoacyl-[ACP] + holo-[ACP] + CO2 [RHEA:22836]
  (9Z)-hexadecenoyl-[ACP] + malonyl-[ACP] + H(+) = 3-oxo-(11Z)-octadecenoyl-[ACP] + holo-[ACP] + CO2 [RHEA:55040]
Other members. Genes: HNQ85_000203 (A0A7V9YX95), acpP (HNQ85_001043, A0A7W0BUF7)
